Vancomycin resistance - Secundilactobacillus malefermentans
KEGG pathway lmae01502
Organism: Secundilactobacillus malefermentans (Prokaryotes > Bacteria > Bacilli > Secundilactobacillus)
Derived from the reference map by orthology, which does not show that the pathway is active here.
Only part of this genome's gene assignments is listed here.
Class: Human Diseases > Drug resistance: antimicrobial

## Genes
  FGL90_01050: phospho-N-acetylmuramoyl-pentapeptide-transferase [K01000; EC 2.7.8.13]
  FGL90_06970: alanine racemase [K01775; EC 5.1.1.1]
  FGL90_01625: D-alanine--D-alanine ligase [K01921; EC 6.3.2.4]
  FGL90_06955: UDP-N-acetylmuramoyl-tripeptide--D-alanyl-D-alanine ligase [K01929; EC 6.3.2.10]
  murG (FGL90_01040): undecaprenyldiphospho-muramoylpentapeptide beta-N-acetylglucosaminyltransferase [K02563; EC 2.4.1.227]
  FGL90_04230: M15 family metallopeptidase [K08641; EC 3.4.13.22]
  FGL90_05415: M15 family metallopeptidase [K08641; EC 3.4.13.22]
